Organism: Brachypodium distachyon
Source: MapMan bin assignment (PLAZA 5.0)

Genes assigned to this bin (3):
- LOC100842505 (membrane-anchored ubiquitin-fold protein 4)
- LOC100827383 (membrane-anchored ubiquitin-fold protein 3)
- LOC100838670 (membrane-anchored ubiquitin-fold protein 3)

MapMan bin: Protein homeostasis > ubiquitin-proteasome system > ubiquitin-fold protein conjugation > MUB conjugation > ubiquitin-fold protein (MUB)
Identifier: 19.2.2.5.1
Parent bin: Protein homeostasis > ubiquitin-proteasome system > ubiquitin-fold protein conjugation > MUB conjugation
